Type II secretion/Type IV pili in Acidilutibacter cellobiosedens JN-28

Genome GCF_004103715.1 (Tissierellia); 8 of 27 orthologous groups present.

- GspE, Type II secretion system/type IV pilus assembly ATPase GspE/PulE/PilB (COG2804): EQM13_RS09400 (WP_071138591.1, 557 aa)
- GspF, Type II secretion system/type IV pilus membrane platform protein GspF/PulF/PilC (COG1459): EQM13_RS09390 (WP_128752506.1, 401 aa)
- GspL, Type II secretion system/type IV pilus alignment protein GspL/PulL/PilM (COG4972): EQM13_RS09375 (WP_128752504.1, 356 aa)
- GspM, Type II secretion system/type IV pilus alignment protein GspM/PulM/PilN (COG3166): EQM13_RS09370 (WP_128752503.1, 221 aa)
- GspO, Type II secretion system/type IV prepilin peptidase GspO/PulO/PilD (COG1989): EQM13_RS09380 (WP_128752505.1, 255 aa)
- GspO, Type II secretion system/type IV prepilin peptidase GspO/PulO/PilD (COG2165): EQM13_RS09350 (WP_071138601.1, 141 aa), EQM13_RS09355 (WP_071138600.1, 160 aa), EQM13_RS09450 (WP_240663027.1, 113 aa), EQM13_RS18935 (WP_320052438.1, 147 aa)
- PilT, Type IV pilus retraction ATPase PilT/PilU (COG2805): EQM13_RS09395 (WP_128752507.1, 350 aa)
- PilW, Type IV pilus minor pilin/pseudopilin PilW (COG4966): EQM13_RS09345 (WP_071138602.1, 194 aa)
Not found in this genome: EpsS (COG6003), FimT (COG4970), GspC (COG3031), GspD (COG1450), GspN (COG6001), GspS (COG6002), ComE (COG4796), PulJ (COG4795), PilO (COG3167), FimV (COG3170), PilA (COG4969), PilE (COG4968), PilF (COG3063), PilJ (COG6004), PilV (COG4967), PilX (COG4726), PilY1 (COG3419), PilX2 (COG6006), PilY2 (COG6005)
